Pathway: Carbon fixation pathways in prokaryotes - Pediococcus pentosaceus ATCC 25745
KEGG pathway ppe00720
Organism: Pediococcus pentosaceus ATCC 25745 (Prokaryotes > Bacteria > Bacilli > Pediococcus)
The steps and any description are KEGG's general ones. This genome's genes are matched to them by orthology.
Class: Metabolism > Energy metabolism

Phosphate acetyltransferase-acetate kinase pathway, acetyl-CoA => acetate (module M00579, complete in this genome)
Step 1: Acetyl-CoA <=> Acetyl phosphate. Acetyl-CoA + Orthophosphate <=> CoA + Acetyl phosphate (R00230, EC 2.3.1.8). Catalysed by phosphate acetyltransferase: PEPE_0337.
Step 2: Acetyl phosphate <=> Acetate. ATP + Acetate <=> ADP + Acetyl phosphate (R00315, EC 2.7.2.1). Catalysed by acetate kinase: PEPE_0336, PEPE_1822.

Further reactions
  Acetyl-CoA => Malonyl-CoA. ATP + Acetyl-CoA + HCO3- <=> ADP + Orthophosphate + Malonyl-CoA (R00742, EC 6.4.1.2). Catalysed by acetyl-CoA carboxylase, biotin carboxylase subunit: PEPE_0862; acetyl-CoA carboxylase carboxyl transferase subunit alpha: PEPE_0864; acetyl-CoA carboxylase carboxyl transferase subunit beta: PEPE_0863; acetyl-CoA carboxylase biotin carboxyl carrier protein: PEPE_0860.
  Fumarate <=> (S)-Malate. (S)-Malate <=> Fumarate + H2O (R01082, EC 4.2.1.2). Catalysed by fumarate hydratase, class II: PEPE_0209.
  Pyruvate => Oxaloacetate. ATP + Pyruvate + HCO3- <=> ADP + Orthophosphate + Oxaloacetate (R00344, EC 6.4.1.1). Catalysed by pyruvate carboxylase: PEPE_0246.
  Formate + Tetrahydrofolate => 10-Formyltetrahydrofolate. Tetrahydrofolate + Formate + ATP <=> ADP + Orthophosphate + 10-Formyltetrahydrofolate (R00943, EC 6.3.4.3). Catalysed by formate--tetrahydrofolate ligase: PEPE_0939.
  10-Formyltetrahydrofolate => 5,10-Methenyltetrahydrofolate. 5,10-Methenyltetrahydrofolate + H2O <=> 10-Formyltetrahydrofolate + H+ (R01655, EC 3.5.4.9). Catalysed by methylenetetrahydrofolate dehydrogenase (NADP+) / methenyltetrahydrofolate cyclohydrolase: PEPE_0817.
  5,10-Methenyltetrahydrofolate => 5,10-Methylenetetrahydrofolate. 5,10-Methylenetetrahydrofolate + NADP+ <=> 5,10-Methenyltetrahydrofolate + NADPH (R01220, EC 1.5.1.5). Catalysed by methylenetetrahydrofolate dehydrogenase (NADP+) / methenyltetrahydrofolate cyclohydrolase: PEPE_0817.

Modules complete in this genome
  Phosphate acetyltransferase-acetate kinase pathway, acetyl-CoA => acetate (M00579)
